One subsystem of SRR22360824_bin.21 (ParkinsonLab/Chicken_microbiome), a genome-scale metabolic model of Candidatus Gallimonas gallistercoris: 3 reactions and 3 genes.

1. L-Leucine:2-oxoglutarate aminotransferase, EC 2.6.1.42
   2-Oxoglutarate + L-Leucine ⇌ L-Glutamate + 4MOP  (cytosol)
   Genes: k141_3051_2035_923

2. L-Valine:2-oxoglutarate aminotransferase, EC 2.6.1.42
   2-Oxoglutarate + L-Valine ⇌ L-Glutamate + 3-Methyl-2-oxobutanoate  (cytosol)
   Genes: k141_204485_17714_18532

3. L-Isoleucine:2-oxoglutarate aminotransferase, EC 2.6.1.42
   2-Oxoglutarate + L-Isoleucine ⇌ L-Glutamate + 3MOP  (cytosol)
   Genes: k141_122065_148_1398

Subsystem: L-leucine degradation IV (Stickland reaction)